EMBL GEMs Brevibacillus massiliensis: Pyruvate metabolism
Organism: Brevibacillus massiliensis
10 reactions and 13 genes.
The model file names no subsystems; reactions are grouped by the subsystem or pathway that their identifiers have in BiGG, VMH, KEGG or MetaCyc, so a group may be only a fragment of its pathway.

1. Acetyl-CoA synthetase (ACS), EC 6.2.1.1
   Acetate + ATP + CoA => Acetyl-CoA + AMP + Diphosphate  (cytosol)
   Genes: WP_019119808.1 or WP_081590271.1 or (WP_019119808.1 and WP_019122531.1)

2. Acetaldehyde dehydrogenase (acetylating) (ACALD), EC 1.2.1.10
   Acetaldehyde + CoA + NAD+ <=> Acetyl-CoA + H+ + NADH  (cytosol)
   Genes: WP_019122966.1

3. Succinyl-CoA:acetate CoA transferase (SUCOAACTr), EC 2.8.3.18
   Acetate + Succinyl-CoA <=> Acetyl-CoA + Succinate  (cytosol)
   Genes: WP_019120965.1

4. Lactate racemase (LacR), EC 5.1.2.1
   L-Lactate <=> D-Lactate  (cytosol)
   Genes: WP_026074281.1

5. D-Lactaldehyde NAD+ oxidoreductase (glutathione-formylating) (LALDO)
   Reduced glutathione + D-Lactaldehyde + NAD+ <=> H+ + (R)-S-Lactoylglutathione + NADH  (cytosol)

6. Sodium transport out via ABC system (NAabcO), EC 3.6.3.15, 3.6.3.7
   ATP [cytosol] + H2O [cytosol] + Sodium [cytosol] => ADP [cytosol] + H+ [cytosol] + Phosphate [cytosol] + Sodium [extracellular space]
   Genes: WP_019121651.1 and WP_019121652.1

7. Oxaloacetate decarboxylase (OAADC), EC 4.1.1.3
   H+ + Oxaloacetate => CO2 + Pyruvate  (cytosol)
   Genes: WP_019120720.1

8. Pyruvate synthase (POR5)
   CoA + 2 Flavodoxin semi oxidized + Pyruvate => Acetyl-CoA + CO2 + 2 Flavodoxin reduced + H+  (cytosol)

9. Alcohol dehydrogenase  reverse rxn  acetaldehyde   ethanol (ALCD2ir), EC 1.1.1.71
   Acetaldehyde + H+ + NADH => Ethanol + NAD+  (cytosol)
   Genes: WP_019119990.1 or WP_019123053.1

10. Alcohol dehydrogenase (ethanol) (ALCD2x), EC 1.1.1.71
   Ethanol + NAD+ <=> Acetaldehyde + H+ + NADH  (cytosol)
   Genes: WP_019119990.1 or WP_019121356.1 or WP_019123053.1 or WP_019123055.1

Genes: WP_019122966.1, WP_019119808.1, WP_081590271.1, WP_019122531.1, WP_019119990.1, WP_019123053.1, WP_019121356.1, WP_019123055.1, WP_026074281.1, WP_019121651.1, WP_019121652.1, WP_019120720.1, WP_019120965.1